Organism: Coffea canephora
Source: MapMan bin assignment (PLAZA 5.0)

Genes assigned to this bin (1):
- Cc01_g21380

MapMan bin: Cell cycle organisation > DNA replication > preinitiation > MCM replicative DNA helicase complex > component MCM7
Identifier: 13.2.1.2.6
Parent bin: Cell cycle organisation > DNA replication > preinitiation > MCM replicative DNA helicase complex
